# Propanoate metabolism - Pseudomonas oryzihabitans PRS08-11306
KEGG pathway ppsl00640
Organism: Pseudomonas oryzihabitans PRS08-11306 (Prokaryotes > Bacteria > other Gammaproteobacteria > Pseudomonas)
Derived from the reference map by orthology, which does not show that the pathway is active here.
Class: Metabolism > Carbohydrate metabolism

Methylcitrate cycle (module M00982, complete in this genome):
1) Oxaloacetate + Propanoyl-CoA <=> 2-Methylcitrate. 2-Methylcitrate + CoA <=> Propanoyl-CoA + Oxaloacetate + H2O (R00931, EC 2.3.3.5). Catalysed by 2-methylcitrate synthase: BJP27_07175.
2) 2-Methylcitrate => 2-Methyl-trans-aconitate. Reaction R11263. No gene is listed for this step.
3) 2-Methyl-trans-aconitate <=> (Z)-But-2-ene-1,2,3-tricarboxylate (R11264, EC 5.3.3.-). Catalysed by 2-methylaconitate isomerase: BJP27_10245.
* Alternative to steps 2-3: 2-Methylcitrate => (Z)-But-2-ene-1,2,3-tricarboxylate. 2-Methylcitrate <=> (Z)-But-2-ene-1,2,3-tricarboxylate + H2O (R04424, EC 4.2.1.79). Catalysed by 2-methylcitrate dehydratase: BJP27_07170.
4) (Z)-But-2-ene-1,2,3-tricarboxylate <=> (2S,3R)-3-Hydroxybutane-1,2,3-tricarboxylate. (2S,3R)-3-Hydroxybutane-1,2,3-tricarboxylate <=> (Z)-But-2-ene-1,2,3-tricarboxylate + H2O (R04425, EC 4.2.1.99). Catalysed by aconitate hydratase 2 / 2-methylisocitrate dehydratase: BJP27_03035; aconitate hydratase A / 2-methylisocitrate dehydratase: BJP27_00670.
5) (2S,3R)-3-Hydroxybutane-1,2,3-tricarboxylate <=> Succinate. (2S,3R)-3-Hydroxybutane-1,2,3-tricarboxylate <=> Pyruvate + Succinate (R00409, EC 4.1.3.30). Catalysed by isocitrate/methylisocitrate lyase: BJP27_07160; methylisocitrate lyase: BJP27_07180.
6) Succinate => Fumarate. Quinone + Succinate <=> Hydroquinone + Fumarate (R02164, EC 1.3.5.1). Catalysed by succinate dehydrogenase flavoprotein subunit: BJP27_21770; succinate dehydrogenase iron-sulfur subunit: sdhB (BJP27_21775); succinate dehydrogenase cytochrome b subunit: BJP27_21760; succinate dehydrogenase membrane anchor subunit: BJP27_21765.
7) Fumarate => (S)-Malate. (S)-Malate <=> Fumarate + H2O (R01082, EC 4.2.1.2). Catalysed by fumarate hydratase, class I: BJP27_18270; fumarate hydratase, class II: BJP27_08425.
8) (S)-Malate => Oxaloacetate. (S)-Malate + Quinone <=> Oxaloacetate + Hydroquinone (R00361, EC 1.1.5.4). Catalysed by malate dehydrogenase (quinone): BJP27_02665, BJP27_19620.

Further reactions:
* Propanoyl-CoA <=> Propenoyl-CoA. Electron-transferring flavoprotein + Propanoyl-CoA <=> Reduced electron-transferring flavoprotein + Propenoyl-CoA (R04432, EC 1.3.8.1). Catalysed by butyryl-CoA dehydrogenase: BJP27_22265.
* Propenoyl-CoA <=> 3-Hydroxypropionyl-CoA. 3-Hydroxypropionyl-CoA <=> Propenoyl-CoA + H2O (R03045, EC 4.2.1.17). Catalysed by enoyl-CoA hydratase: BJP27_00240; 3-hydroxyacyl-CoA dehydrogenase / enoyl-CoA hydratase / 3-hydroxybutyryl-CoA epimerase / enoyl-CoA isomerase: BJP27_08295.
* 3-Oxopropanoate => Acetyl-CoA. 3-Oxopropanoate + CoA + NAD+ <=> Acetyl-CoA + CO2 + NADH + H+ (R00705, EC 1.2.1.18, 1.2.1.27). Catalysed by malonate-semialdehyde dehydrogenase (acetylating) / methylmalonate-semialdehyde dehydrogenase: BJP27_00325, BJP27_03865, BJP27_06550, BJP27_16910.
* 3-Oxopropanoate => Acetyl-CoA. 3-Oxopropanoate + CoA + NADP+ <=> Acetyl-CoA + CO2 + NADPH + H+ (R00706, EC 1.2.1.18). Catalysed by malonate-semialdehyde dehydrogenase (acetylating) / methylmalonate-semialdehyde dehydrogenase: BJP27_00325, BJP27_03865, BJP27_06550, BJP27_16910.
* Propanoyl-CoA => (S)-Methylmalonyl-CoA. ATP + Propanoyl-CoA + HCO3- <=> ADP + Orthophosphate + (S)-Methylmalonyl-CoA (R01859, EC 6.4.1.3). Catalysed by acetyl-CoA/propionyl-CoA/long-chain acyl-CoA carboxylase, biotin carboxylase, biotin carboxyl carrier protein: BJP27_16210.
* Propanoyl-CoA <=> Propionyladenylate. Propionyladenylate + CoA <=> AMP + Propanoyl-CoA (R00926, EC 6.2.1.1). Catalysed by acetyl-CoA synthetase: BJP27_00330, BJP27_16300, BJP27_20415, BJP27_22260.
* Propionyladenylate <=> Propanoate. ATP + Propanoate <=> Diphosphate + Propionyladenylate (R01354, EC 6.2.1.1). Catalysed by acetyl-CoA synthetase: BJP27_00330, BJP27_16300, BJP27_20415, BJP27_22260.
* Thiamin diphosphate + 2-Oxobutanoate => 2-(alpha-Hydroxypropyl)thiamine diphosphate. 2-Oxobutanoate + Thiamin diphosphate <=> 2-(alpha-Hydroxypropyl)thiamine diphosphate + CO2 (R10996, EC 1.2.4.4). Catalysed by 2-oxoisovalerate dehydrogenase E1 component subunit alpha: BJP27_00280; 2-oxoisovalerate dehydrogenase E1 component subunit beta: BJP27_00275.
* 2-(alpha-Hydroxypropyl)thiamine diphosphate + Enzyme N6-(lipoyl)lysine <=> Enzyme N6-(S-propyldihydrolipoyl)lysine + Thiamin diphosphate (R10997, EC 1.2.4.4). Catalysed by 2-oxoisovalerate dehydrogenase E1 component subunit alpha: BJP27_00280; 2-oxoisovalerate dehydrogenase E1 component subunit beta: BJP27_00275.
* Enzyme N6-(S-propyldihydrolipoyl)lysine => Enzyme N6-(dihydrolipoyl)lysine + Propanoyl-CoA. Propanoyl-CoA + Enzyme N6-(dihydrolipoyl)lysine <=> CoA + Enzyme N6-(S-propyldihydrolipoyl)lysine (R10998, EC 2.3.1.168). Catalysed by 2-oxoisovalerate dehydrogenase E2 component (dihydrolipoyl transacylase): BJP27_00270.
* Enzyme N6-(dihydrolipoyl)lysine => Enzyme N6-(lipoyl)lysine. Enzyme N6-(dihydrolipoyl)lysine + NAD+ <=> Enzyme N6-(lipoyl)lysine + NADH + H+ (R07618, EC 1.8.1.4). Catalysed by dihydrolipoyl dehydrogenase: BJP27_00265, BJP27_10185, BJP27_21790.
* Propanoate <=> Propanoyl-CoA. Acetyl-CoA + Propanoate <=> Acetate + Propanoyl-CoA (R00928, EC 2.8.3.1). Catalysed by propionate CoA-transferase: BJP27_05820.
* Propenoyl-CoA => Propanoyl-CoA. Propanoyl-CoA + NADP+ <=> Propenoyl-CoA + NADPH + H+ (R00919, EC 1.3.1.-). Catalysed by acrylyl-CoA reductase (NADPH): BJP27_02555, BJP27_11735.
* 3-Oxopropanoate <=> beta-Alanine. L-Alanine + 3-Oxopropanoate <=> Pyruvate + beta-Alanine (R00907, EC 2.6.1.18). Catalysed by beta-alanine--pyruvate transaminase: BJP27_06555.
* beta-Alanine <=> 3-Oxopropanoate. beta-Alanine + 2-Oxoglutarate <=> 3-Oxopropanoate + L-Glutamate (R00908, EC 2.6.1.19). Catalysed by 4-aminobutyrate aminotransferase / (S)-3-amino-2-methylpropionate transaminase / 5-aminovalerate transaminase: BJP27_01860.
* Acetyl-CoA => Malonyl-CoA. ATP + Acetyl-CoA + HCO3- <=> ADP + Orthophosphate + Malonyl-CoA (R00742, EC 6.4.1.2). Catalysed by acetyl-CoA carboxylase, biotin carboxylase subunit: BJP27_07120, BJP27_17320; acetyl-CoA carboxylase carboxyl transferase subunit alpha: BJP27_20945; acetyl-CoA carboxylase carboxyl transferase subunit beta: BJP27_03640; acetyl-CoA carboxylase biotin carboxyl carrier protein: BJP27_07125, BJP27_17325; acetyl-CoA/propionyl-CoA/long-chain acyl-CoA carboxylase, biotin carboxylase, biotin carboxyl carrier protein: BJP27_16210.
* (S)-Methylmalonate semialdehyde => Propanoyl-CoA. (S)-Methylmalonate semialdehyde + CoA + NAD+ <=> Propanoyl-CoA + CO2 + NADH + H+ (R00935, EC 1.2.1.27). Catalysed by malonate-semialdehyde dehydrogenase (acetylating) / methylmalonate-semialdehyde dehydrogenase: BJP27_00325, BJP27_03865, BJP27_06550, BJP27_16910.
* Succinate <=> Succinyl-CoA. ATP + Succinate + CoA <=> ADP + Orthophosphate + Succinyl-CoA (R00405, EC 6.2.1.5). Catalysed by succinyl-CoA synthetase alpha subunit: BJP27_21800; succinyl-CoA synthetase beta subunit: BJP27_21795.
* (S)-Lactate <=> Lactoyl-CoA. Lactoyl-CoA + Propanoate <=> (S)-Lactate + Propanoyl-CoA (R01449, EC 2.8.3.1). Catalysed by propionate CoA-transferase: BJP27_05820.

Modules complete in this genome:
* Methylcitrate cycle (M00982)
